Organism: Triticum turgidum
Source: MapMan bin assignment (PLAZA 5.0)

Genes assigned to this bin (2):
- TRITD5Av1G164660
- TRITD5Bv1G155530

MapMan bin: RNA biosynthesis > RNA polymerase II-dependent transcription > transcription termination > R-loop removal > type-1A topoisomerase (TOP3b)
Identifier: 15.3.6.2.3
Parent bin: RNA biosynthesis > RNA polymerase II-dependent transcription > transcription termination > R-loop removal
